Menaquinone biosynthesis in Komagataeibacter rhaeticus

Class: Quinol/quinone metabolism. Proteins placed by automatic annotation (unreviewed entries).

Sub-pathway: menaquinol from 1,4-dihydroxy-2-naphthoate
Step 2 of 2: demethylmenaquinone methyltransferase (EC 2.1.1.163); 2-methoxy-6-polyprenyl-1,4-benzoquinol methylase (EC 2.1.1.201). Genes: ubiE (GWK63_05085, A0A181C917)
  a 2-demethylmenaquinol + S-adenosyl-L-methionine = a menaquinol + S-adenosyl-L-homocysteine + H(+) [RHEA:42640]
  a 2-methoxy-6-(all-trans-polyprenyl)benzene-1,4-diol + S-adenosyl-L-methionine = a 5-methoxy-2-methyl-3-(all-trans-polyprenyl)benzene-1,4-diol + S-adenosyl-L-homocysteine + H(+) [RHEA:28286]
